# Fructose and mannose metabolism - Mycoplasma aquilae
KEGG pathway maql00051
Organism: Mycoplasma aquilae (Prokaryotes > Bacteria > Mycoplasmatota > Mycoplasma)
Genes are placed on KEGG's reference pathway by orthology. The organism may not use every step.
Only part of this genome's gene assignments is listed here.
Class: Metabolism > Carbohydrate metabolism

## Reactions
  D-Fructose 1,6-bisphosphate <=> D-Glyceraldehyde 3-phosphate. D-Fructose 1,6-bisphosphate <=> Glycerone phosphate + D-Glyceraldehyde 3-phosphate (R01068, EC 4.1.2.13). Catalysed by fructose-bisphosphate aldolase, class II: fba (ACM0IS_03185).
  D-Glyceraldehyde 3-phosphate <=> Glycerone phosphate (R01015, EC 5.3.1.1). Catalysed by triosephosphate isomerase (TIM): tpiA (ACM0IS_02865).
  D-Fructose 1-phosphate <=> Glycerone phosphate + D-Glyceraldehyde (R02568, EC 4.1.2.13). Catalysed by fructose-bisphosphate aldolase, class II: fba.
  D-Allose 6-phosphate <=> D-Allulose 6-phosphate (R09030, EC 5.3.1.6). Catalysed by ribose 5-phosphate isomerase B: ACM0IS_03015.
